Mureine biosynthesis in Alkaliphilus metalliredigens QYMF

Genome GCF_000016985.1 (Clostridia); 11 of 11 orthologous groups present.

- MurA, UDP-N-acetylglucosamine enolpyruvyl transferase (COG0766; EC 2.5.1.7): AMET_RS01835 (WP_011971496.1, 417 aa), AMET_RS14190 (WP_041721688.1, 416 aa), AMET_RS23735 (WP_012065704.1, 418 aa)
  phosphoenolpyruvate + UDP-N-acetyl-alpha-D-glucosamine = UDP-N-acetyl-3-O-(1-carboxyvinyl)-alpha-D-glucosamine + phosphate
- MurB, UDP-N-acetylmuramate dehydrogenase (COG0812; 1.3.1.98): AMET_RS20085 (WP_012065122.1, 304 aa)
  UDP-N-acetyl-alpha-D-muramate + NADP(+) = UDP-N-acetyl-3-O-(1-carboxyvinyl)-alpha-D-glucosamine + NADPH + H(+)
- MurC, UDP-N-acetylmuramate-alanine ligase (COG0773; EC 6.3.2.8): AMET_RS00835 (WP_011971299.1, 460 aa)
  UDP-N-acetyl-alpha-D-muramate + L-alanine + ATP = UDP-N-acetyl-alpha-D-muramoyl-L-alanine + ADP + phosphate + H(+)
- MurD, UDP-N-acetylmuramoylalanine-D-glutamate ligase (COG0771; EC 6.3.2.9): AMET_RS14205 (WP_012063999.1, 455 aa)
  UDP-N-acetyl-alpha-D-muramoyl-L-alanine + D-glutamate + ATP = UDP-N-acetyl-alpha-D-muramoyl-L-alanyl-D-glutamate + ADP + phosphate + H(+)
- MurE, UDP-N-acetylmuramyl tripeptide synthase (COG0769; EC 6.3.2.13): AMET_RS06050 (WP_012062476.1, 887 aa), AMET_RS07985 (WP_012062833.1, 513 aa), AMET_RS14220 (WP_012064002.1, 494 aa)
  UDP-N-acetyl-alpha-D-muramoyl-L-alanyl-D-glutamate + meso-2,6-diaminopimelate + ATP = UDP-N-acetyl-alpha-D-muramoyl-L-alanyl-gamma-D-glutamyl-meso-2,6-diaminopimelate + ADP + phosphate + H(+)
- MurF, UDP-N-acetylmuramyl pentapeptide synthase (COG0770; EC 6.3.2.10): AMET_RS14215 (WP_012064001.1, 463 aa), AMET_RS16835 (WP_012064517.1, 403 aa), AMET_RS18230 (WP_012064789.1, 457 aa)
  UDP-N-acetyl-alpha-D-muramoyl-L-alanyl-gamma-D-glutamyl-L-lysine + D-alanyl-D-alanine + ATP = UDP-N-acetyl-alpha-D-muramoyl-L-alanyl-gamma-D-glutamyl-L-lysyl-D-alanyl-D-alanine + ADP + phosphate + H(+)
- Rfe, UDP-N-acetylmuramyl pentapeptide phosphotransferase/UDP-N-acetylglucosamine-1-phosphate transferase (COG0472; EC 2.7.8.13): AMET_RS01750 (WP_011971479.1, 346 aa), AMET_RS14210 (WP_012064000.1, 331 aa)
  UDP-N-acetyl-alpha-D-muramoyl-L-alanyl-gamma-D-glutamyl-L-lysyl-D-alanyl-D-alanine + di-trans,octa-cis-undecaprenyl phosphate = Mur2Ac(oyl-L-Ala-gamma-D-Glu-L-Lys-D-Ala-D-Ala)-di-trans,octa-cis-undecaprenyl diphosphate + UMP
- MurG, UDP-N-acetylglucosamine:LPS N-acetylglucosamine transferase (COG0707; EC 2.4.1.227): AMET_RS14195 (WP_012063997.1, 366 aa)
  Mur2Ac(oyl-L-Ala-gamma-D-Glu-L-Lys-D-Ala-D-Ala)-di-trans,octa-cis-undecaprenyl diphosphate + UDP-N-acetyl-alpha-D-glucosamine = beta-D-GlcNAc-(1->4)-Mur2Ac(oyl-L-Ala-gamma-D-Glu-L-Lys-D-Ala-D-Ala)-di-trans,octa-cis-undecaprenyl diphosphate + UDP + H(+)
- MurI, Glutamate racemase (COG0796; EC 5.1.1.3): AMET_RS06795 (WP_012062617.1, 279 aa)
  L-glutamate = D-glutamate
- DdlA, D-alanine-D-alanine ligase (COG1181; EC 6.3.2.4): AMET_RS06050 (WP_012062476.1, 887 aa), AMET_RS14560 (WP_012064072.1, 339 aa), AMET_RS18235 (WP_012064790.1, 358 aa), AMET_RS18405 (WP_012064823.1, 714 aa), AMET_RS22945 (WP_012065550.1, 366 aa)
  2 D-alanine + ATP = D-alanyl-D-alanine + ADP + phosphate + H(+)
- Alr, Alanine racemase (COG0787; EC 5.1.1.1): AMET_RS20345 (WP_012065174.1, 391 aa)
  L-alanine = D-alanine
